DTTP biosynthesis in Halomonas organivorans

Class: Pyrimidine metabolism. Proteins placed by automatic annotation (unreviewed entries).

Member: thymidylate synthase (EC 2.1.1.45). Genes: FHR96_004302 (A0A7W5C1Z7)
  dUMP + (6R)-5,10-methylene-5,6,7,8-tetrahydrofolate = 7,8-dihydrofolate + dTMP [RHEA:12104]
